IMP biosynthesis via salvage pathway in Dasyornis broadbenti

Class: Purine metabolism. Proteins placed by automatic annotation (unreviewed entries).

Sub-pathway: IMP from hypoxanthine
Step 1 of 1: hypoxanthine phosphoribosyltransferase (EC 2.4.2.8). Genes: Prtfdc1 (DASBRO_R01220, A0A7K6IFV3)
  IMP + diphosphate = hypoxanthine + 5-phospho-alpha-D-ribose 1-diphosphate [RHEA:17973]
Step 1 of 1: hypoxanthine phosphoribosyltransferase (EC 2.4.2.8). Genes: Hprt1_1 (DASBRO_R02041, A0A7K6HJ13)
  GMP + diphosphate = guanine + 5-phospho-alpha-D-ribose 1-diphosphate [RHEA:25424]
  IMP + diphosphate = hypoxanthine + 5-phospho-alpha-D-ribose 1-diphosphate [RHEA:17973]

Not placed at a step:
Other members. Genes: Ampd1 (DASBRO_R08038, A0A7K6HTA9), Ampd3 (DASBRO_R05886, A0A7K6HWF5)
